# Pentose phosphate pathway - Helicobacter enhydrae
KEGG pathway het00030
Organism: Helicobacter enhydrae (Prokaryotes > Bacteria > Campylobacterota > Helicobacter)
Derived from the reference map by orthology, which does not show that the pathway is active here.
Class: Metabolism > Carbohydrate metabolism

[Pentose phosphate pathway, non-oxidative phase, fructose-6P => ribose-5P (module M00007, complete in this genome)]
1. D-Fructose 6-phosphate + D-Glyceraldehyde 3-phosphate <=> D-Erythrose 4-phosphate + D-Xylulose 5-phosphate (R01067, EC 2.2.1.1). Catalysed by transketolase: BBW65_01340.
2. D-Erythrose 4-phosphate + D-Fructose 6-phosphate <=> Sedoheptulose 7-phosphate + D-Glyceraldehyde 3-phosphate. Sedoheptulose 7-phosphate + D-Glyceraldehyde 3-phosphate <=> D-Erythrose 4-phosphate + D-Fructose 6-phosphate (R08575, EC 2.2.1.2). Catalysed by transaldolase: BBW65_07620.
3. Sedoheptulose 7-phosphate + D-Glyceraldehyde 3-phosphate <=> D-Ribose 5-phosphate + D-Xylulose 5-phosphate (R01641, EC 2.2.1.1). Catalysed by transketolase: BBW65_01340.
4. D-Xylulose 5-phosphate <=> D-Ribulose 5-phosphate. D-Ribulose 5-phosphate <=> D-Xylulose 5-phosphate (R01529, EC 5.1.3.1). Catalysed by ribulose-phosphate 3-epimerase: BBW65_06900.
5. D-Ribulose 5-phosphate <=> D-Ribose 5-phosphate. D-Ribose 5-phosphate <=> D-Ribulose 5-phosphate (R01056, EC 5.3.1.6). Catalysed by ribose 5-phosphate isomerase B: BBW65_00795.

[Pentose phosphate pathway (Pentose phosphate cycle) (module M00004, partly present)]
1. beta-D-Glucose 6-phosphate => D-Glucono-1,5-lactone 6-phosphate. Reaction R02736 or R10907. No gene is listed for this step.
2. D-Glucono-1,5-lactone 6-phosphate => 6-Phospho-D-gluconate. Reaction R02035. No gene is listed for this step.
3. 6-Phospho-D-gluconate => D-Ribulose 5-phosphate. Reaction R01528 or R10221. No gene is listed for this step.
4. D-Ribulose 5-phosphate <=> D-Xylulose 5-phosphate. Reaction R01529 (BBW65_06900), as in step 4 of module M00007.
5. From the product of step 3: D-Ribulose 5-phosphate <=> D-Ribose 5-phosphate. Reaction R01056 (BBW65_00795), as in step 5 of module M00007.
6. D-Ribose 5-phosphate + D-Xylulose 5-phosphate <=> Sedoheptulose 7-phosphate + D-Glyceraldehyde 3-phosphate. Reaction R01641 (BBW65_01340), as in step 3 of module M00007.
7. Sedoheptulose 7-phosphate + D-Glyceraldehyde 3-phosphate <=> D-Erythrose 4-phosphate + D-Fructose 6-phosphate. Reaction R08575 (BBW65_07620), as in step 2 of module M00007.
8. D-Erythrose 4-phosphate + D-Xylulose 5-phosphate <=> D-Fructose 6-phosphate + D-Glyceraldehyde 3-phosphate. Reaction R01067 (BBW65_01340), as in step 1 of module M00007.
9. D-Fructose 6-phosphate <=> alpha-D-Glucose 6-phosphate. alpha-D-Glucose 6-phosphate <=> D-Fructose 6-phosphate (R13199, EC 5.3.1.9). Catalysed by glucose-6-phosphate isomerase: BBW65_07720, BBW65_00105.
10. alpha-D-Glucose 6-phosphate <=> beta-D-Glucose 6-phosphate (R02739, EC 5.3.1.9). Catalysed by glucose-6-phosphate isomerase: BBW65_07720, BBW65_00105.

[Further reactions]
- D-Fructose 1,6-bisphosphate <=> D-Glyceraldehyde 3-phosphate. D-Fructose 1,6-bisphosphate <=> Glycerone phosphate + D-Glyceraldehyde 3-phosphate (R01068, EC 4.1.2.13). Catalysed by fructose-bisphosphate aldolase, class II: BBW65_01295.
- D-Ribose 5-phosphate <=> 5-Phospho-alpha-D-ribose 1-diphosphate. ATP + D-Ribose 5-phosphate <=> AMP + 5-Phospho-alpha-D-ribose 1-diphosphate (R01049, EC 2.7.6.1). Catalysed by ribose-phosphate pyrophosphokinase: BBW65_03735.
- D-Fructose 1,6-bisphosphate => D-Fructose 6-phosphate. D-Fructose 1,6-bisphosphate + H2O <=> D-Fructose 6-phosphate + Orthophosphate (R00762, EC 3.1.3.11). Catalysed by fructose-1,6-bisphosphatase I: BBW65_06895.
- alpha-D-Glucose 6-phosphate <=> beta-D-Fructose 6-phosphate (R02740, EC 5.3.1.9). Catalysed by glucose-6-phosphate isomerase: BBW65_07720, BBW65_00105.
- alpha-D-Ribose 1-phosphate <=> D-Ribose 5-phosphate (R01057, EC 5.4.2.2). Catalysed by phosphomannomutase / phosphoglucomutase: BBW65_02110.

[Modules complete in this genome]
- PRPP biosynthesis, ribose-5P => PRPP (M00005)
- Pentose phosphate pathway, non-oxidative phase, fructose-6P => ribose-5P (M00007)
